Klebsiella aerogenes CAV1320

Carbohydrate-active enzymes of this genome, by CAZy family (locus or protein name [GenBank protein]).
Taxonomy ID: 548
Lineage: cellular organisms; Bacteria; Pseudomonadati; Pseudomonadota; Gammaproteobacteria; Enterobacterales; Enterobacteriaceae; Klebsiella
Glycoside Hydrolases (GH) in 68 proteins; GlycosylTransferases (GT) in 43 proteins; Polysaccharide Lyases (PL) in 1 proteins; Carbohydrate Esterases (CE) in 5 proteins; Carbohydrate-Binding Modules (CBM) in 14 proteins

GH1
  ABY61_04705 [AKK80599.1]
  ABY61_20685 [AKK83574.1]
  ABY61_03755 [AKK80418.1]
  ABY61_21720 [AKK83766.1]
  ABY61_22915 [AKK83991.1]
  ABY61_07955 [AKK81211.1]
  ABY61_19610 [AKK83373.1]
GH2
  ABY61_18640 (EbgA) [AKK83186.1]
  ABY61_04225 (LacZ) [AKK80506.1]
GH3
  ABY61_22955 [AKK83998.1]
  ABY61_01620 [AKK80015.1]
  ABY61_06295 [AKK80893.1]
GH4
  ABY61_13070 [AKK82162.1]
  ABY61_01470 [AKK79987.1]
  ABY61_15675 [AKK82630.1]
  ABY61_13735 [AKK82285.1]
  ABY61_15985 [AKK82686.1]
GH5+CBM35
  ABY61_03750 [AKK80417.1]
GH8
  ABY61_16605 [AKK82805.1]
GH13
  ABY61_03875 [AKK80440.1]
  ABY61_00275 [AKK79764.1]
  ABY61_16370 (MalS) [AKK82760.1]
  ABY61_13060 [AKK82160.1]
GH18
  ABY61_01300 [AKK79953.1]
GH18+CBM5
  ABY61_09020 [AKK81401.1]
  ABY61_11900 [AKK81943.1]
GH19+CBM73
  ABY61_10970 [AKK81765.1]
GH20
  ABY61_13040 [AKK82156.1]
GH23
  ABY61_00925 [AKK79883.1]
  ABY61_12030 [AKK81969.1]
  ABY61_21445 [AKK84342.1]
  ABY61_13965 [AKK82328.1]
  ABY61_19265 (MltC) [AKK83305.1]
GH23+CBM50+CBM50
  ABY61_10835 (MltD) [AKK81744.1]
GH24
  ABY61_16665 [AKK82816.1]
  ABY61_23645 [AKK84125.1]
GH28
  ABY61_21705 [AKK83763.1]
GH31
  ABY61_07930 [AKK81206.1]
  ABY61_15975 [AKK82684.1]
GH32
  ABY61_20085 [AKK84335.1]
  ABY61_07165 [AKK81059.1]
GH33
  ABY61_04115 [AKK80486.1]
GH37
  ABY61_16675 (TreF) [AKK82818.1]
  ABY61_00935 (TreA) [AKK79885.1]
GH43
  ABY61_11325 [AKK81833.1]
GH43+CBM91
  ABY61_01935 [AKK80076.1]
GH63
  ABY61_18615 [AKK83181.1]
GH73
  ABY61_07020 (FlgJ) [AKK81030.1]
GH77
  ABY61_17170 (MalQ) [AKK82910.1]
GH88
  ABY61_19165 [AKK83286.1]
GH91
  ABY61_23750 [AKK84143.1]
GH102
  ABY61_20240 (MltA) [AKK83488.1]
GH103
  ABY61_20765 [AKK83590.1]
GH105
  ABY61_21695 [AKK83761.1]
  ABY61_00425 [AKK79789.1]
GH108
  ABY61_11910 [AKK81945.1]
GH128
  ABY61_23250 (fragment) [AKK84053.1]
GH154
  ABY61_19155 [AKK83284.1]
GH186
  ABY61_06495 (MdoG) [AKK80933.1]
  ABY61_02470 (MdoD) [AKK80175.1]
GHnc
  ABY61_16375 [AKK82761.1]
  ABY61_23915 [AKK84168.1]
  ABY61_23610 [AKK84118.1]
  ABY61_06340 [AKK80902.1]
GT1
  ABY61_19195 [AKK83292.1]
GT2
  ABY61_16595 (BcsA) [AKK82803.1]
  ABY61_23385 [AKK84076.1]
  ABY61_06490 [AKK80932.1]
  ABY61_16235 [AKK82734.1]
  ABY61_23395 [AKK84357.1]
  ABY61_16160 [AKK82719.1]
  ABY61_13690 [AKK82276.1]
  ABY61_16180 [AKK82723.1]
  ABY61_23275 [AKK84057.1]
  ABY61_00200 [AKK79749.1]
  ABY61_16815 [AKK82843.1]
  ABY61_10675 [AKK81714.1]
  ABY61_16890 [AKK82858.1]
GT4
  ABY61_10680 [AKK81715.1]
  ABY61_23390 [AKK84077.1]
  ABY61_16190 [AKK82725.1]
  ABY61_16195 [AKK82726.1]
  ABY61_10685 [AKK81716.1]
  ABY61_23255 [AKK84054.1]
  ABY61_23260 [AKK84055.1]
GT5
  ABY61_17130 (GlgA) [AKK82902.1]
GT9
  ABY61_16210 [AKK82729.1]
  ABY61_16205 [AKK82728.1]
  ABY61_16200 [AKK82727.1]
GT19
  ABY61_10990 (LpxB) [AKK81769.1]
GT20
  ABY61_00410 [AKK79786.1]
GT26
  ABY61_15150 [AKK82535.1]
GT28
  ABY61_11425 (MurG) [AKK81853.1]
GT30
  ABY61_16165 [AKK82720.1]
GT35
  ABY61_17135 [AKK82903.1]
  ABY61_17165 [AKK82909.1]
GT51
  ABY61_17315 (MrcA) [AKK82936.1]
  ABY61_21580 [AKK83740.1]
  ABY61_18060 (MtgA) [AKK83075.1]
  ABY61_11150 (MrcB) [AKK81800.1]
GT56
  ABY61_15160 [AKK82537.1]
GT83
  ABY61_16830 (ArnT) [AKK82846.1]
GT119
  ABY61_11430 [AKK81854.1]
  ABY61_08820 [AKK81363.1]
GT120
  ABY61_15155 [AKK82536.1]
GT123
  ABY61_23245 (fragment) [AKK84052.1]
GTnc
  ABY61_23240 [AKK84051.1]
PL22
  ABY61_05780 [AKK80799.1]
CE4
  ABY61_03525 [AKK80377.1]
CE4+GH153
  ABY61_13685 (PgaB) [AKK82275.1]
CE8
  ABY61_08220 [AKK81263.1]
CE9
  ABY61_08660 (NagA) [AKK81340.1]
CE11
  ABY61_11395 (LpxC) [AKK81847.1]
CBM34+GH13
  ABY61_10160 [AKK81617.1]
CBM48+GH13
  ABY61_17120 [AKK82900.1]
  ABY61_17115 [AKK82899.1]
CBM50
  ABY61_19680 [AKK83387.1]
  ABY61_19135 [AKK83280.1]
  ABY61_20465 (NlpD) [AKK83530.1]
  ABY61_00515 [AKK79806.1]
CBMnc
  ABY61_05450 [AKK80738.1]